# One carbon pool by folate - Cucurbita moschata (crookneck pumpkin)
KEGG pathway cmos00670
Organism: Cucurbita moschata (crookneck pumpkin) (Eukaryotes > Plants > Eudicots > Cucumber family)
The steps and any description are KEGG's general ones. This genome's genes are matched to them by orthology.
Class: Metabolism > Metabolism of cofactors and vitamins

Betaine biosynthesis, choline => betaine (module M00555, complete in this genome)
1) Choline => Betaine aldehyde. Choline + Oxygen + 2 Reduced ferredoxin + 2 H+ <=> Betaine aldehyde + 2 H2O + 2 Oxidized ferredoxin (R07409, EC 1.14.15.7). Catalysed by choline monooxygenase: 111464984.
2) Betaine aldehyde => Betaine. Betaine aldehyde + NAD+ + H2O <=> Betaine + NADH + 2 H+ (R02565, EC 1.2.1.8). Catalysed by betaine-aldehyde dehydrogenase: 111429759; aldehyde dehydrogenase family 7 member A1: 111455986. Alternatively: Betaine aldehyde + NADP+ + H2O <=> Betaine + NADPH + 2 H+ (R02566, EC 1.2.1.8). Catalysed by betaine-aldehyde dehydrogenase: 111429759; aldehyde dehydrogenase family 7 member A1: 111455986.

Methionine degradation (module M00035, partly present)
1) L-Methionine => S-Adenosyl-L-methionine. Orthophosphate + Diphosphate + S-Adenosyl-L-methionine <=> ATP + L-Methionine + H2O (R00177, EC 2.5.1.6). Catalysed by S-adenosylmethionine synthetase: 111432958, 111441658, 111452679, 111456509, 111461249, 111463524.
2) S-Adenosyl-L-methionine => S-Adenosyl-L-homocysteine. S-Adenosyl-L-methionine + DNA cytosine <=> S-Adenosyl-L-homocysteine + 5-Methylcytosine in DNA (R04858, EC 2.1.1.37). Catalysed by DNA (cytosine-5)-methyltransferase 1: 111436142, 111436438, 111452488, 111461317; DNA (cytosine-5)-methyltransferase 3: 111444380, 111450395.
3) S-Adenosyl-L-homocysteine => L-Homocysteine. S-Adenosyl-L-homocysteine + H2O <=> Adenosine + L-Homocysteine (R00192, EC 3.13.2.1). Catalysed by adenosylhomocysteinase: 111451082, 111460191, 111460194.
4) L-Serine + L-Homocysteine => L-Cystathionine. Reaction R01290. No gene is listed for this step.

C1-unit interconversion, prokaryotes (module M00140, partly present)
1) Tetrahydrofolate <=> 5,10-Methylenetetrahydrofolate. 5,10-Methylenetetrahydrofolate + Glycine + H2O <=> Tetrahydrofolate + L-Serine (R00945, EC 2.1.2.1). Catalysed by glycine hydroxymethyltransferase: 111430628, 111437673, 111446415, 111447145, 111447665, 111452985, 111454159, 111454161, 111454162, 111460192, 111463592, 111464434.
2) 5,10-Methylenetetrahydrofolate <=> 5,10-Methenyltetrahydrofolate. Reaction R01220. No gene is listed for this step.
3) 5,10-Methenyltetrahydrofolate <=> 10-Formyltetrahydrofolate. Reaction R01655. No gene is listed for this step.
4) 10-Formyltetrahydrofolate <=> Tetrahydrofolate. Tetrahydrofolate + Formate + ATP <=> ADP + Orthophosphate + 10-Formyltetrahydrofolate (R00943, EC 6.3.4.3). Catalysed by formate--tetrahydrofolate ligase: 111436149.

Further reactions
  Tetrahydrofolate <=> 5,10-Methylenetetrahydrofolate. [Protein]-S8-aminomethyldihydrolipoyllysine + Tetrahydrofolate <=> Dihydrolipoylprotein + 5,10-Methylenetetrahydrofolate + Ammonia (R04125, EC 2.1.2.10). Catalysed by glycine cleavage system T protein (aminomethyltransferase): 111431648, 111456958.
  5,10-Methylenetetrahydrofolate <=> Dihydrofolate. dUMP + 5,10-Methylenetetrahydrofolate <=> Dihydrofolate + dTMP (R02101, EC 2.1.1.45). Catalysed by dihydrofolate reductase / thymidylate synthase: 111448895, 111451711.
  Dihydrofolate <=> Tetrahydrofolate. Tetrahydrofolate + NAD+ <=> Dihydrofolate + NADH + H+ (R00936, EC 1.5.1.3). Catalysed by dihydrofolate reductase / thymidylate synthase: 111448895, 111451711.
  Dihydrofolate <=> Tetrahydrofolate. Tetrahydrofolate + NADP+ <=> Dihydrofolate + NADPH + H+ (R00939, EC 1.5.1.3). Catalysed by dihydrofolate reductase / thymidylate synthase: 111448895, 111451711.
  5,10-Methenyltetrahydrofolate => Folinic acid. Folinic acid <=> 5,10-Methenyltetrahydrofolate + H2O (R02300, EC 2.1.2.10). Catalysed by glycine cleavage system T protein (aminomethyltransferase): 111431648, 111456958.
  5,10-Methenyltetrahydrofolate => Tetrahydrofolate. 5'-Phosphoribosylglycinamide + 5,10-Methenyltetrahydrofolate + H2O <=> 5'-Phosphoribosyl-N-formylglycinamide + Tetrahydrofolate (R04326, EC 2.1.2.2). Catalysed by phosphoribosylglycinamide formyltransferase: 111456613.
  10-Formyltetrahydrofolate => Tetrahydrofolate. 10-Formyltetrahydrofolate + H2O <=> Formate + Tetrahydrofolate (R00944, EC 3.5.1.10). Catalysed by formyltetrahydrofolate deformylase: 111431054, 111453499.
  10-Formyltetrahydrofolate <=> Tetrahydrofolate. 10-Formyltetrahydrofolate + 5'-Phosphoribosylglycinamide <=> Tetrahydrofolate + 5'-Phosphoribosyl-N-formylglycinamide (R04325, EC 2.1.2.2). Catalysed by phosphoribosylglycinamide formyltransferase: 111456613.
  10-Formyltetrahydrofolate <=> Tetrahydrofolate. 10-Formyltetrahydrofolate + 1-(5'-Phosphoribosyl)-5-amino-4-imidazolecarboxamide <=> Tetrahydrofolate + 1-(5'-Phosphoribosyl)-5-formamido-4-imidazolecarboxamide (R04560, EC 2.1.2.3). Catalysed by phosphoribosylaminoimidazolecarboxamide formyltransferase / IMP cyclohydrolase: 111431645, 111456923.
  L-Homocysteine => L-Methionine. S-Methyl-L-methionine + L-Homocysteine <=> 2 L-Methionine (R11063, EC 2.1.1.10). Catalysed by homocysteine S-methyltransferase: 111436743, 111449762, 111456035, 111460426.
  Folate => Tetrahydrofolate. Tetrahydrofolate + 2 NAD+ <=> Folate + 2 NADH + 2 H+ (R00937, EC 1.5.1.3). Catalysed by dihydrofolate reductase / thymidylate synthase: 111448895, 111451711.
  Folate => Tetrahydrofolate. Tetrahydrofolate + 2 NADP+ <=> Folate + 2 NADPH + 2 H+ (R00940, EC 1.5.1.3). Catalysed by dihydrofolate reductase / thymidylate synthase: 111448895, 111451711.
  Folate <=> Dihydrofolate. Dihydrofolate + NAD+ <=> Folate + NADH + H+ (R02235, EC 1.5.1.3). Catalysed by dihydrofolate reductase / thymidylate synthase: 111448895, 111451711.
  Folate <=> Dihydrofolate. Dihydrofolate + NADP+ <=> Folate + NADPH + H+ (R02236, EC 1.5.1.3). Catalysed by dihydrofolate reductase / thymidylate synthase: 111448895, 111451711.

Other genes on the map
  111454711: glycine cleavage system P protein (glycine dehydrogenase) [K00281; EC 1.4.4.2]
  111462605: glycine cleavage system P protein (glycine dehydrogenase) [K00281; EC 1.4.4.2]
  111436824: dihydrolipoyl dehydrogenase, mitochondrial-like [K00382; EC 1.8.1.4]
  111442566: dihydrolipoyl dehydrogenase 1, mitochondrial [K00382; EC 1.8.1.4]
  111460346: dihydrolipoyl dehydrogenase 2, chloroplastic-like [K00382; EC 1.8.1.4]
  111433999: glycine cleavage system H protein [K02437]
  111434000: glycine cleavage system H protein [K02437]
  111437487: glycine cleavage system H protein [K02437]
  111455190: glycine cleavage system H protein [K02437]

Modules complete in this genome
  Tetrahydrofolate biosynthesis, GTP => THF (M00126)
  Betaine biosynthesis, choline => betaine (M00555)
  Glycine cleavage system (M00621)
